EMBL GEMs Rhodoferax saidenbachensis DSM 22694: Membrane Metabolism
Organism: Rhodoferax saidenbachensis DSM 22694
10 reactions and 1 gene.
The model file names no subsystems; reactions are grouped by the subsystem or pathway that their identifiers have in BiGG, VMH, KEGG or MetaCyc, so a group may be only a fragment of its pathway.

1. FASm220
   3 H+ + (S)-Methylmalonyl-CoA + 2 NADPH + Arachidic acid => CO2 + CoA + H2O + 2 NADP+ + Methyl behenic acid  (cytosol)
   Genes: WP_029706933.1

2. FASm240
   3 H+ + (S)-Methylmalonyl-CoA + 2 NADPH + Methyl behenic acid => CO2 + CoA + H2O + 2 NADP+ + Dimethyl lignoceric acid  (cytosol)
   Genes: WP_029706933.1

3. FASm260
   3 H+ + (S)-Methylmalonyl-CoA + 2 NADPH + Dimethyl lignoceric acid => CO2 + CoA + H2O + 2 NADP+ + Tri-methyl hexacosanoate  (cytosol)
   Genes: WP_029706933.1

4. FASm280
   3 H+ + (S)-Methylmalonyl-CoA + 2 NADPH + Tri-methyl hexacosanoate => CO2 + CoA + H2O + 2 NADP+ + Tetra-methyl octacosanoate  (cytosol)
   Genes: WP_029706933.1

5. PDIMAS
   2 H+ + 2 Tetra-methyl octacosanoate + Phthiocerol A => 2 H2O + Phthiocerol dimycocerosate A (Mtb)  (cytosol)

6. GGLUCT2
   5 L Glutamyl L alanine => L-Alanine + 5-Oxoproline  (cytosol)

7. PREPTHS
   14 H+ + 2 Malonyl-CoA + 2 (S)-Methylmalonyl-CoA + 10 NADPH + Eicosanoyl-ACP (n-C20:0) => 2 CO2 + 4 CoA + 5 H2O + 10 NADP+ + Phthiocerol precursor bound ACP  (cytosol)

8. PREPHACPH
   H2O + Phthiocerol precursor bound ACP => Acyl carrier protein + H+ + Phthiocerol precursor  (cytosol)

9. PHTHDLS
   H+ + Phthiocerol precursor => CO2 + Phthiodolone  (cytosol)

10. PHTHS
   S-Adenosyl-L-methionine + NADPH + Phthiodolone => S-Adenosyl-L-homocysteine + NADP+ + Phthiocerol A  (cytosol)